Aromatic Compound degradation in Nocardioides szechwanensis CGMCC 1 11147
Subsystem of EMBL GEMs Nocardioides szechwanensis CGMCC 1 11147, a genome-scale metabolic model of Nocardioides szechwanensis CGMCC 1 11147. It holds 4 reactions and 3 genes.
The model file names no subsystems; reactions are grouped by the subsystem or pathway that their identifiers have in BiGG, VMH, KEGG or MetaCyc, so a group may be only a fragment of its pathway.

1. Benzyl alcohol dehydrogenase, EC 1.1.1.90
   Nicotinamide adenine dinucleotide + Benzyl alcohol <=> H+ + Nicotinamide adenine dinucleotide - reduced + Benzaldehyde  (cytosol)
   Genes: WP_091026985.1

2. Benzaldehyde dehydrogenase, EC 1.2.1.29
   H2O + Nicotinamide adenine dinucleotide + Benzaldehyde => 2 H+ + Nicotinamide adenine dinucleotide - reduced + Benzoate  (cytosol)
   Genes: WP_091024162.1

3. Succinyl:benzoate CoA transferase
   4 H+ + Succinyl-CoA + Benzoate <=> Succinate + Benzoyl-CoA  (cytosol)
   Genes: WP_091026318.1

4. Succinyl:4-hydroxybenzoate CoA transferase
   4-Hydroxybenzoate + Succinyl-CoA <=> Succinate + 4 hydroxybenoyl CoA  (cytosol)
   Genes: WP_091026318.1